Organism: Flaviramulus BrNp1-15, genome GCF_022259695.1 (Bacteroidota); 5 of 8 orthologous groups of one pathway present.

- PlsC, 1-acyl-sn-glycerol-3-phosphate acyltransferase (COG0204; EC 2.3.1.51): MBM09_RS02165 (WP_238675208.1, 245 aa), MBM09_RS02385 (WP_238675252.1, 245 aa), MBM09_RS06330 (WP_238676003.1, 343 aa), MBM09_RS09375 (WP_238673454.1, 182 aa), MBM09_RS14460 (WP_238674427.1, 265 aa)
- Cls, Phosphatidylserine/phosphatidylglycerophosphate/cardiolipin synthase (COG1502; EC 2.7.8.8): MBM09_RS13210 (WP_238674190.1, 484 aa)
- Psd, Phosphatidylserine decarboxylase (COG0688; EC 4.1.1.65): MBM09_RS07440 (WP_238676221.1, 395 aa), MBM09_RS13575 (WP_238674262.1, 218 aa)
- PgsA, Phosphatidylglycerophosphate synthase (COG0558; EC 2.7.8.5): MBM09_RS08020 (WP_238673184.1, 196 aa)
- PgpB, Membrane-associated phospholipid phosphatase (COG0671; EC 3.1.3.27): MBM09_RS11520 (WP_238673876.1, 191 aa)
Not found in this genome: PlsB (COG2937), CdsA (COG0575), PgpA (COG1267)

Pathway or system: Phospholipid biosynthesis.
